CFAP410
Organism: Homo sapiens

Predicted complexes listed under this subunit:
CFAP410, NEK1 [hu.MAP2]
CFAP410, CEP104, NEK1 [hu.MAP]
CFAP410, TEKT4, NEK1 [hu.MAP3]
CFAP410, ODAD2, ODAD4, NEK1 [hu.MAP2]
CFAP410, TEKT4, ODAD4, NEK1 [hu.MAP3]
CFAP410, ODAD2, ODAD4, NEK1, YME1L1 [hu.MAP2]
CFAP410, ODAD2, TEKT4, ODAD4, NEK1, YME1L1 [hu.MAP2]